Pathway: Nitrogen metabolism - Cyanothece sp. PCC 7425
KEGG pathway cyn00910
Organism: Cyanothece sp. PCC 7425 (Prokaryotes > Bacteria > Cyanobacteriota > Cyanothece)
Derived from the reference map by orthology, which does not show that the pathway is active here.
Class: Metabolism > Energy metabolism

The biological process of the nitrogen cycle is a complex interplay among different microorganisms catalyzing different reactions, where nitrogen is found in various oxidation states ranging from +5 in nitrate to -3 in ammonia. The core nitrogen cycle involves four reduction pathways and two oxidation pathways. Nitrogen fixation is the process of reducing atmospheric molecular nitrogen to ammonia, a biologically useful reduced form incorporated into amino acids and other vital compounds. The ability of fixing atmospheric nitrogen by the nitrogenase enzyme complex is present in restricted prokaryotes (diazotrophs). The other reduction pathways are assimilatory nitrate reduction and dissimilatory nitrate reduction both for conversion to ammonia, and denitrification. Denitrification is a respiration in which nitrate or nitrite is reduced as a terminal electron acceptor under low oxygen or anoxic conditions, producing gaseous nitrogen compounds (N2, NO and N2O) to the atmosphere. The two oxidation pathways are nitrification and anaerobic ammonium oxidation (anammox). Nitrification is the oxidation of ammonia (NH3) with oxygen into nitrite followed by the oxidation of nitrite into nitrate. The first step is performed by ammonia-oxidizing microorganisms (e.g., Nitrosomonas and Nitrosococcus) and the second step by nitrite-oxidizing microorganisms (e.g., Nitrobacter). Anammox is a biochemical process of oxidizing ammonium (NH4+) into dinitrogen gas (N2) using nitrite as an electron acceptor. It occurs in the anammoxosome, a membrane bound compartment inside the cytoplasm, of anammox bacteria (e.g., Planctomycetes).

Assimilatory nitrate reduction, nitrate => ammonia (module M00531, complete in this genome):
1) Nitrate => Nitrite. Nitrite + H2O + 2 Oxidized ferredoxin <=> Nitrate + 2 Reduced ferredoxin (R00791, EC 1.7.7.2). Catalysed by ferredoxin-nitrate reductase: Cyan7425_4566.
2) Nitrite => Ammonia. Ammonia + 2 H2O + 6 Oxidized ferredoxin <=> Nitrite + 6 Reduced ferredoxin + 6 H+ (R00790, EC 1.7.7.1). Catalysed by ferredoxin-nitrite reductase: Cyan7425_4573.

Further reactions:
- Nitrogen => Ammonia. 16 ATP + Nitrogen + 8 Reduced ferredoxin + 8 H+ + 16 H2O <=> 16 Orthophosphate + 16 ADP + 8 Oxidized ferredoxin + 2 Ammonia + Hydrogen (R05185, EC 1.18.6.1). Catalysed by nitrogenase molybdenum-iron protein alpha chain: Cyan7425_2365; nitrogenase iron protein NifH: Cyan7425_2364; nitrogenase molybdenum-iron protein beta chain: Cyan7425_2366.
- Ammonia => L-Glutamine. ATP + L-Glutamate + Ammonia <=> ADP + Orthophosphate + L-Glutamine (R00253, EC 6.3.1.2). Catalysed by glutamine synthetase: Cyan7425_0282, Cyan7425_1839, Cyan7425_1965, Cyan7425_4041.
- L-Glutamine => L-Glutamate. 2 L-Glutamate + 2 Oxidized ferredoxin <=> L-Glutamine + 2-Oxoglutarate + 2 Reduced ferredoxin + 2 H+ (R00021, EC 1.4.7.1). Catalysed by glutamate synthase (ferredoxin): Cyan7425_0526.
- L-Glutamate <=> Ammonia. L-Glutamate + NADP+ + H2O <=> 2-Oxoglutarate + Ammonia + NADPH + H+ (R00248, EC 1.4.1.4). Catalysed by glutamate dehydrogenase (NADP+): Cyan7425_4908.
- CO2 => HCO3-. HCO3- + H+ <=> CO2 + H2O (R10092, EC 4.2.1.1). Catalysed by carbonic anhydrase: Cyan7425_2834, Cyan7425_3284, Cyan7425_3608.
- HCO3- + Cyanate => Carbamate. Cyanate + H+ + HCO3- <=> CO2 + Carbamate (R03546, EC 4.2.1.104). Catalysed by cyanate lyase: Cyan7425_0296.
- 2-Nitropropane => Nitrite. Ethylnitronate + Oxygen + Reduced FMN <=> Acetaldehyde + Nitrite + FMN + H2O (R00025, EC 1.13.12.16). Catalysed by nitronate monooxygenase: Cyan7425_2985.

Other genes on the map:
- Cyan7425_4572: nitrate transport protein [K15576]
- Cyan7425_4571: nitrate ABC transporter, inner membrane subunit [K15577]
- Cyan7425_4570: nitrate ABC transporter, ATPase subunits C and D [K15578; EC 7.3.2.4]
- Cyan7425_4569: nitrate ABC transporter, ATPase subunits C and D [K15579]

Modules complete in this genome:
- Assimilatory nitrate reduction, nitrate => ammonia (M00531)
- Nitrogen fixation, nitrogen => ammonia (M00175)
